Organism: Amborella trichopoda

Inferred computationally, by protein orthology, from the curated rice pathway; names of forms and residue numbers follow that pathway's proteins.

Steps in order:

Step 1: GA53+O2+alpha-ketoglutarate->GA44+CO2+succinate
Equation: GA53 + O2 + 2OG -> GA44 + CO2 + SUCCA
Location: cytosol
Catalysed by: Homologues of oxidoreductase (LOC_OS01G09300.1), gibberellin 2-beta-dioxygenase activity (EC 1.14.11.13)
Where:
  GA53 = gibberellin A53
  2OG = 2-oxoglutarate(2-)
  GA44 = gibberellin A44
  SUCCA = succinate(2-)
  Homologues of oxidoreductase (LOC_OS01G09300.1) = any of LOC18443421, LOC18443419
Next: step 2

Step 2: GA44+alpha-ketoglutarate+O2->GA19+succinate+CO2
Equation: GA44 + O2 + 2OG -> GA19 + CO2 + SUCCA
Location: cytosol
Catalysed by: Homologues of oxidoreductase (LOC_OS01G09300.1), gibberellin 2-beta-dioxygenase activity (EC 1.14.11.13)
Where:
  GA19 = gibberellin A19
Next: step 4, step 3

Step 3: GA19+O2+alpha-ketoglutarate->GA20+CO2+succinate
Equation: GA19 + O2 + 2OG -> GA20 + CO2 + SUCCA
Location: cytosol
Where:
  GA20 = gibberellin A20

Step 4: GA19+O2+alpha-ketoglutarate->GA17+succinate+CO2
Equation: GA19 + O2 + 2OG -> GA17 + CO2 + SUCCA
Location: cytosol
Catalysed by: Homologues of oxidoreductase (LOC_OS01G09300.1), gibberellin 2-beta-dioxygenase activity (EC 1.14.11.13)
Where:
  GA17 = gibberellin A17

Members (2): LOC18443419, LOC18443421

These steps make up the pathway: Gibberellin biosynthesis III (early C-13 hydroxylation)
Plant Reactome R-ATR-1119294; GO: gibberellin biosynthetic process (GO:0009686)

Parent pathway: Hormone signaling, transport, and metabolism